Organism: Capronia coronata CBS 617.96. Proteins placed by automatic annotation (unreviewed entries).

Other members. Genes: A1O1_06004 (W9XZH1)

Pathway: L-alanine degradation via transaminase pathway (amino-acid degradation) in Capronia coronata CBS 617.96.
